Organism: Microbacterium sediminis. Proteins placed by automatic annotation (unreviewed entries).

Member: assimilatory sulfite reductase (ferredoxin) (EC 1.8.7.1). Genes: A7J15_02375 (A0A1B9NFA3)
  hydrogen sulfide + 6 oxidized [2Fe-2S]-[ferredoxin] + 3 H2O = sulfite + 6 reduced [2Fe-2S]-[ferredoxin] + 7 H(+) [RHEA:23132]

Pathway: nitrate reduction (assimilation) (nitrogen metabolism) in Microbacterium sediminis.
